Heme O biosynthesis in Lysobacter arseniciresistens ZS79

Class: Porphyrin-containing compound metabolism. Proteins placed by automatic annotation (unreviewed entries).

Sub-pathway: heme O from protoheme
Step 1 of 1: heme o synthase (EC 2.5.1.141). Genes: cyoE (N799_09510, A0A0A0EW15)
  heme b + (2E,6E)-farnesyl diphosphate + H2O = Fe(II)-heme o + diphosphate [RHEA:28070]
